2-deoxy-D-ribose 1-phosphate degradation in Spiroplasma culicicola AES-1

Class: Carbohydrate degradation. Proteins placed by automatic annotation (unreviewed entries).

Sub-pathway: D-glyceraldehyde 3-phosphate and acetaldehyde from 2-deoxy-alpha-D-ribose 1-phosphate
Step 2 of 2: deoxyribose-phosphate aldolase (EC 4.1.2.4). Genes: deoC (SCULI_v1c05210, W6A789)
  2-deoxy-D-ribose 5-phosphate = D-glyceraldehyde 3-phosphate + acetaldehyde [RHEA:12821]
